Chlorocyclohexane and chlorobenzene degradation - Pradoshia sp. D12
KEGG pathway prd00361
Organism: Pradoshia sp. D12 (Prokaryotes > Bacteria > Bacilli > Pradoshia)
Genes are placed on KEGG's reference pathway by orthology. The organism may not use every step.
Class: Metabolism > Xenobiotics biodegradation and metabolism

Reactions
* 3-Chlorocatechol => 3-Chloro-2-hydroxymuconic semialdehyde. 3-Chlorocatechol + Oxygen <=> 3-Chloro-2-hydroxymuconic semialdehyde (R07827, EC 1.13.11.39). Catalysed by biphenyl-2,3-diol 1,2-dioxygenase: F7984_08665, F7984_12045.
* 4-Chlorocatechol => 5-Chloro-2-hydroxymuconic semialdehyde. 4-Chlorocatechol + Oxygen <=> 5-Chloro-2-hydroxymuconic semialdehyde (R05406, EC 1.13.11.2). Catalysed by catechol 2,3-dioxygenase: F7984_12070; catechol 2,3-dioxygenase: F7984_16925.
